MapMan bin: RNA biosynthesis > organelle machinery > RNA polymerase activities > plastid-encoded RNA polymerase (PEP) complex > core components > core component RpoA
Species: Lupinus albus
Database: MapMan bin assignment (PLAZA 5.0)
Identifier: 15.6.1.2.1.1
Parent bin: RNA biosynthesis > organelle machinery > RNA polymerase activities > plastid-encoded RNA polymerase (PEP) complex > core components

Genes assigned to this bin (2):
- Lalb_Chr03g0039311
- Lalb_Chr25g0283351
